Fatty acid biosynthesis in Sphingobium herbicidovorans NBRC 16415

Class: Lipid metabolism. Proteins placed by automatic annotation (unreviewed entries).

Member: enoyl-[acyl-carrier-protein] reductase (NADH) (EC 1.3.1.9). Genes: BV98_000822 (A0A086PD63), BV98_000686 (A0A086PDM1)
  a 2,3-saturated acyl-[ACP] + NAD(+) = a (2E)-enoyl-[ACP] + NADH + H(+) [RHEA:10240]
Member: beta-ketoacyl-[acyl-carrier-protein] synthase III (EC 2.3.1.180). Genes: fabH (BV98_001990, A0A086P9W9)
  malonyl-[ACP] + acetyl-CoA + H(+) = 3-oxobutanoyl-[ACP] + CO2 + CoA [RHEA:12080]
Member: 3-oxoacyl-[acyl-carrier-protein] reductase (EC 1.1.1.100). Genes: BV98_002527 (A0A086P8K2)
  a (3R)-hydroxyacyl-[ACP] + NADP(+) = a 3-oxoacyl-[ACP] + NADPH + H(+) [RHEA:17397]
Member: beta-ketoacyl-[acyl-carrier-protein] synthase I (EC 2.3.1.41); beta-ketoacyl-[acyl-carrier-protein] synthase II (EC 2.3.1.179). Genes: BV98_002529 (A0A086P8K4)
  a fatty acyl-[ACP] + malonyl-[ACP] + H(+) = a 3-oxoacyl-[ACP] + holo-[ACP] + CO2 [RHEA:22836]
  (9Z)-hexadecenoyl-[ACP] + malonyl-[ACP] + H(+) = 3-oxo-(11Z)-octadecenoyl-[ACP] + holo-[ACP] + CO2 [RHEA:55040]
Other members. Genes: acpP (BV98_002528, A0A086P8K3), BV98_001732 (A0A086PAW0)
